# Nutrient uptake > nitrogen assimilation > ammonium assimilation > glutamine synthetase activities > plastidial glutamine synthetase (GLN2)

Organism: Amborella trichopoda
Source: MapMan bin assignment (PLAZA 5.0)

Genes assigned to this bin (1):
- ATR0626G264

Identifier: 25.1.4.1.2
Parent bin: Nutrient uptake > nitrogen assimilation > ammonium assimilation > glutamine synthetase activities
